Glycogen biosynthesis in Centipeda artemidis F0399

Class: Glycan biosynthesis. Proteins placed by automatic annotation (unreviewed entries).

Member: glucose-1-phosphate adenylyltransferase (EC 2.7.7.27). Genes: glgC (HMPREF9555_01023, E7N213)
  alpha-D-glucose 1-phosphate + ATP + H(+) = ADP-alpha-D-glucose + diphosphate [RHEA:12120]
Member: starch synthase (EC 2.4.1.21). Genes: glgA (HMPREF9555_01027, E7N217)
  [(1->4)-alpha-D-glucosyl](n) + ADP-alpha-D-glucose = [(1->4)-alpha-D-glucosyl](n+1) + ADP + H(+) [RHEA:18189]
Other members. Genes: glgB (HMPREF9555_01026, E7N216)
